Organism: Neohortaea acidophila. Proteins placed by automatic annotation (unreviewed entries).

Sub-pathway: D-glyceraldehyde 3-phosphate and glycerone phosphate from D-glucose
Step 1 of 4: hexokinase (EC 2.7.1.1); glucokinase (EC 2.7.1.2). Genes: BDY17DRAFT_298744 (A0A6A6PTL3)
  D-glucose + ATP = D-glucose 6-phosphate + ADP + H(+) [RHEA:17825]
  a D-hexose + ATP = a D-hexose 6-phosphate + ADP + H(+) [RHEA:22740]
  D-fructose + ATP = D-fructose 6-phosphate + ADP + H(+) [RHEA:16125]
Step 1 of 4: hexokinase (EC 2.7.1.1). Genes: BDY17DRAFT_337197 (A0A6A6Q5V2)
  a D-hexose + ATP = a D-hexose 6-phosphate + ADP + H(+) [RHEA:22740]
  D-fructose + ATP = D-fructose 6-phosphate + ADP + H(+) [RHEA:16125]
Step 2 of 4: glucose-6-phosphate isomerase (EC 5.3.1.9). Genes: pgi (BDY17DRAFT_91933, A0A6A6PYJ2)
  alpha-D-glucose 6-phosphate = beta-D-fructose 6-phosphate [RHEA:11816]
Step 3 of 4: 6-phosphofructokinase (EC 2.7.1.11). Genes: BDY17DRAFT_290008 (A0A6A6Q7E8)
  beta-D-fructose 6-phosphate + ATP = beta-D-fructose 1,6-bisphosphate + ADP + H(+) [RHEA:16109]
Step 4 of 4: fructose-bisphosphate aldolase (EC 4.1.2.13). Genes: BDY17DRAFT_321197 (A0A6A6Q316)
  beta-D-fructose 1,6-bisphosphate = D-glyceraldehyde 3-phosphate + dihydroxyacetone phosphate [RHEA:14729]

Sub-pathway: D-glyceraldehyde 3-phosphate from glycerone phosphate
Step 1 of 1: triose-phosphate isomerase (EC 5.3.1.1). Genes: BDY17DRAFT_320988 (A0A6A6Q1L6)
  D-glyceraldehyde 3-phosphate = dihydroxyacetone phosphate [RHEA:18585]

Sub-pathway: pyruvate from D-glyceraldehyde 3-phosphate
Step 1 of 5: glyceraldehyde-3-phosphate dehydrogenase (phosphorylating) (EC 1.2.1.12); glyceraldehyde-3-phosphate dehydrogenase (NAD(P)(+)) (phosphorylating) (EC 1.2.1.59). Genes: BDY17DRAFT_58825 (A0A6A6PFL0)
  D-glyceraldehyde 3-phosphate + phosphate + NAD(+) = (2R)-3-phospho-glyceroyl phosphate + NADH + H(+) [RHEA:10300]
Step 3 of 5: phosphoglycerate mutase (2,3-diphosphoglycerate-dependent) (EC 5.4.2.11); phosphoglycerate mutase (2,3-diphosphoglycerate-independent) (EC 5.4.2.12). Genes: BDY17DRAFT_315531 (A0A6A6PYL3)
  (2R)-2-phosphoglycerate = (2R)-3-phosphoglycerate [RHEA:15901]
Step 4 of 5: phosphopyruvate hydratase (EC 4.2.1.11). Genes: BDY17DRAFT_341791 (A0A6A6PFB6), BDY17DRAFT_258897 (A0A6A6PFE9), BDY17DRAFT_182625 (A0A6A6PN26)
  (2R)-2-phosphoglycerate = phosphoenolpyruvate + H2O [RHEA:10164]
Step 5 of 5: pyruvate kinase (EC 2.7.1.40). Genes: BDY17DRAFT_309220 (A0A6A6PWH8)
  pyruvate + ATP = phosphoenolpyruvate + ADP + H(+) [RHEA:18157]

Not placed at a step:
Other members. Genes: BDY17DRAFT_327366 (A0A6A6PHC0), BDY17DRAFT_310904 (A0A6A6PSF0), BDY17DRAFT_243823 (A0A6A6Q7B9)

Pathway: glycolysis (carbohydrate degradation) in Neohortaea acidophila.
